Siroheme biosynthesis in Pseudooceanicola batsensis HTCC2597

Class: Porphyrin-containing compound metabolism. Proteins placed by automatic annotation (unreviewed entries).

Sub-pathway: sirohydrochlorin from precorrin-2
Step 1 of 1: precorrin-2 dehydrogenase (EC 1.3.1.76). Genes: OB2597_00600 (A3U1T7)
  precorrin-2 + NAD(+) = sirohydrochlorin + NADH + 2 H(+) [RHEA:15613]

Not placed at a step:
Other members. Genes: OB2597_04410 (A3U3L4)
